IMP biosynthesis via salvage pathway in Pedococcus dokdonensis

Class: Purine metabolism. Proteins placed by automatic annotation (unreviewed entries).

Sub-pathway: IMP from hypoxanthine
Step 1 of 1: hypoxanthine phosphoribosyltransferase (EC 2.4.2.8). Genes: SAMN04489867_3490 (A0A1H0UT47)
  GMP + diphosphate = guanine + 5-phospho-alpha-D-ribose 1-diphosphate [RHEA:25424]
  IMP + diphosphate = hypoxanthine + 5-phospho-alpha-D-ribose 1-diphosphate [RHEA:17973]
